Serotonin biosynthesis in Rissa tridactyla

Class: Aromatic compound metabolism. Proteins placed by automatic annotation (unreviewed entries).

Sub-pathway: serotonin from L-tryptophan
Step 1 of 2: tryptophan 5-monooxygenase (EC 1.14.16.4). Genes: Tph2 (RISTRI_R05134, A0A7L3SWV8), Tph1 (RISTRI_R08358, A0A7L3TK42)
  (6R)-L-erythro-5,6,7,8-tetrahydrobiopterin + L-tryptophan + O2 = 5-hydroxy-L-tryptophan + (4aS,6R)-4a-hydroxy-L-erythro-5,6,7,8-tetrahydrobiopterin [RHEA:16709]
